Organism: Rhagologus leucostigma. Proteins placed by automatic annotation (unreviewed entries).

Sub-pathway: N-acetyl-alpha-D-glucosamine 1-phosphate from alpha-D-glucosamine 6-phosphate (route I)
Step 1 of 2: glucosamine-phosphate N-acetyltransferase (EC 2.3.1.4). Genes: Gnpnat1 (RHALEU_R14228, A0A7K8CAR1)
  D-glucosamine 6-phosphate + acetyl-CoA = N-acetyl-D-glucosamine 6-phosphate + CoA + H(+) [RHEA:10292]
Step 2 of 2: phosphoacetylglucosamine mutase (EC 5.4.2.3). Genes: Pgm3 (RHALEU_R11306, A0A7K8CL80)
  N-acetyl-alpha-D-glucosamine 1-phosphate = N-acetyl-D-glucosamine 6-phosphate [RHEA:23804]

Sub-pathway: alpha-D-glucosamine 6-phosphate from D-fructose 6-phosphate
Step 1 of 1: glutamine--fructose-6-phosphate transaminase (isomerizing) (EC 2.6.1.16). Genes: Gfpt1 (RHALEU_R14981, A0A7K8BEF9), Gfpt2 (RHALEU_R13791, A0A7K8BVX0)
  D-fructose 6-phosphate + L-glutamine = D-glucosamine 6-phosphate + L-glutamate [RHEA:13237]

Pathway: UDP-N-acetyl-alpha-D-glucosamine biosynthesis (nucleotide-sugar biosynthesis) in Rhagologus leucostigma.
